Organism: Oryza punctata
Source: PlantRegMap (part 5 of 6)
Method: promoter scan with the factor's binding motif, no further support

Genes with the motif in their promoter, continued:
OPUNC05G11100, OPUNC04G27800, OPUNC08G08530, OPUNC02G16140, OPUNC06G17410, OPUNC08G02650, OPUNC03G13730, OPUNC11G07260, OPUNC03G00550, OPUNC12G15150, OPUNC08G00050, OPUNC04G27090, OPUNC06G20640, OPUNC01G25680, EPlOPUG00000002653, OPUNC05G14200, OPUNC01G07590, OPUNC02G04150, OPUNC08G12280, OPUNC01G30310, OPUNC11G05940, OPUNC09G07080, OPUNC09G09790, OPUNC09G14790, OPUNC03G38980,
OPUNC05G17190, OPUNC01G24570, OPUNC11G02750, OPUNC01G43860, OPUNC02G28580, OPUNC01G28270, OPUNC01G25640, OPUNC01G39700, OPUNC05G04560, OPUNC02G29880, OPUNC03G00840, OPUNC10G17340, OPUNC01G07660, OPUNC03G31380, OPUNC09G16410, OPUNC05G17380, OPUNC12G04750, OPUNC01G08960, OPUNC03G26930, OPUNC04G26240, OPUNC01G26660, OPUNC04G00760, OPUNC06G00490, OPUNC04G13980, OPUNC05G25010,
EPlOPUG00000003215, OPUNC09G08520, OPUNC06G05240, OPUNC02G22600, OPUNC08G16260, OPUNC07G09170, OPUNC09G14700, OPUNC05G06450, OPUNC06G03630, OPUNC03G04620, OPUNC06G01760, OPUNC03G31720, OPUNC02G14650, OPUNC06G12130, OPUNC04G23010, OPUNC03G26300, OPUNC07G18320, OPUNC01G40870, OPUNC11G08290, OPUNC01G14360, OPUNC04G23130, OPUNC04G20950, OPUNC07G20360, OPUNC07G18110, OPUNC07G23750,
OPUNC03G34830, OPUNC06G02790, OPUNC01G39060, OPUNC12G02220, OPUNC02G30580, OPUNC03G34550, OPUNC03G15170, OPUNC07G20730, OPUNC02G06120, OPUNC05G07110, OPUNC02G31890, OPUNC09G00310, OPUNC05G24320, OPUNC09G12420, OPUNC09G04640, OPUNC04G09220, OPUNC05G06230, OPUNC03G33510, OPUNC01G39120, OPUNC03G33690, OPUNC10G15640, OPUNC09G16170, OPUNC11G00050, OPUNC09G13910, OPUNC05G12390,
OPUNC06G17420, OPUNC01G34830, OPUNC05G21700, OPUNC02G01460, OPUNC11G06010, OPUNC11G03860, OPUNC11G05650, EPlOPUG00000003062, OPUNC05G17120, OPUNC04G10880, OPUNC08G02960, OPUNC02G33710, OPUNC04G23450, OPUNC01G03140, OPUNC01G27210, OPUNC08G14320, OPUNC07G15860, OPUNC02G33400, OPUNC09G14080, OPUNC02G08410, OPUNC03G18720, OPUNC11G20100, OPUNC12G14750, OPUNC10G05010, OPUNC10G14000,
OPUNC01G41570, OPUNC03G28770, OPUNC05G25400, OPUNC06G12150, OPUNC04G24210, OPUNC04G07910, OPUNC08G19690, OPUNC05G11240, OPUNC01G16100, OPUNC04G27070, OPUNC06G10020, OPUNC10G02970, OPUNC09G02460, OPUNC03G22730, OPUNC01G18930, OPUNC02G08050, OPUNC06G02540, EPlOPUG00000003938, OPUNC03G16700, OPUNC07G20740, OPUNC07G21290, OPUNC12G01500, OPUNC05G19170, OPUNC01G44120, GATC,
OPUNC04G18650, OPUNC09G00120, OPUNC12G18560, OPUNC06G25890, OPUNC01G09680, OPUNC02G02140, OPUNC01G23150, OPUNC03G29820, OPUNC03G28450, OPUNC04G20560, OPUNC01G10460, OPUNC01G33900, OPUNC07G23820, OPUNC02G20530, OPUNC08G10370, OPUNC02G25690, OPUNC07G23830, OPUNC08G14730, OPUNC09G05110, OPUNC05G08530, OPUNC06G07670, OPUNC01G19270, OPUNC06G04020, OPUNC01G05900, OPUNC07G20060,
OPUNC01G28110, OPUNC03G19130, EPlOPUG00000001733, OPUNC05G16220, OPUNC01G13590, OPUNC11G11440, OPUNC08G05860, OPUNC02G34690, OPUNC12G17740, OPUNC07G20350, EPlOPUG00000002971, OPUNC11G16140, OPUNC02G02110, OPUNC04G14150, OPUNC05G21290, OPUNC03G23160, OPUNC07G22130, OPUNC11G13410, OPUNC01G01820, OPUNC01G22620, OPUNC01G33090, OPUNC07G09780, OPUNC05G01220, OPUNC05G25270, OPUNC07G23760,
OPUNC04G18120, OPUNC08G04870, OPUNC03G11110, OPUNC08G16040, OPUNC08G19370, OPUNC10G14710, EPlOPUG00000004340, OPUNC06G05130, OPUNC11G08030, OPUNC12G17050, OPUNC01G28280, OPUNC06G05660, OPUNC03G32660, OPUNC03G01190, OPUNC04G10270, OPUNC06G20860, OPUNC09G00370, OPUNC10G18140, OPUNC01G07740, OPUNC04G08230, OPUNC03G34780, OPUNC02G27170, OPUNC01G02100, OPUNC12G16790, OPUNC02G24500,
OPUNC02G13600, EPlOPUG00000001716, OPUNC11G16410, OPUNC04G26580, OPUNC04G20060, OPUNC09G09840, OPUNC01G35740, OPUNC06G10160, OPUNC06G22640, OPUNC03G03810, OPUNC06G07010, OPUNC03G29310, OPUNC05G12660, OPUNC05G08810, OPUNC03G05970, OPUNC02G11630, OPUNC10G08640, OPUNC09G18040, OPUNC03G24610, OPUNC07G04520, OPUNC03G26400, OPUNC05G22560, OPUNC01G22760, OPUNC01G33440, OPUNC03G12790,
OPUNC11G13400, OPUNC05G25000, OPUNC07G24310, OPUNC04G27610, OPUNC05G25080, OPUNC11G00290, OPUNC03G04640, OPUNC10G00580, OPUNC12G12870, OPUNC01G16430, OPUNC03G21520, OPUNC05G10430, OPUNC07G23370, OPUNC06G11170, OPUNC01G27850, OPUNC04G03990, OPUNC05G21400, OPUNC02G18950, EPlOPUG00000001296, OPUNC01G00640, OPUNC04G14680, OPUNC01G07200, OPUNC05G06020, OPUNC12G07970, OPUNC03G18850,
OPUNC06G22610, OPUNC01G22880, OPUNC03G12500, OPUNC07G05490, OPUNC01G40010, OPUNC04G20900, OPUNC09G04350, OPUNC02G04450, OPUNC01G02880, OPUNC12G08800, OPUNC04G27360, OPUNC08G13760, OPUNC07G01680, OPUNC08G20150, OPUNC07G19060, OPUNC01G01840, OPUNC07G09370, OPUNC02G21270, EPlOPUG00000002533, OPUNC01G19280, OPUNC05G22900, OPUNC01G36600, OPUNC03G30630, OPUNC05G15060, OPUNC04G11890,
OPUNC07G05500, OPUNC02G06450, EPlOPUG00000000969, OPUNC10G14390, OPUNC07G05690, OPUNC02G16870, OPUNC05G12370, OPUNC03G27910, OPUNC08G03280, OPUNC07G21230, OPUNC04G26570, OPUNC08G20520, OPUNC09G08530, EPlOPUG00000003100, OPUNC03G14430, OPUNC06G04300, OPUNC02G00220, OPUNC04G19690, OPUNC10G13830, OPUNC01G40720, OPUNC08G03970, OPUNC05G15680, OPUNC11G14200, OPUNC03G11780, OPUNC05G24650,
OPUNC11G18520, OPUNC01G34430, OPUNC07G21350, OPUNC03G19030, OPUNC10G09520, OPUNC03G12110, OPUNC06G13070, OPUNC01G15640, OPUNC02G10630, OPUNC07G21860, OPUNC10G17750, OPUNC09G07440, OPUNC01G17490, OPUNC06G14410, OPUNC01G19320, OPUNC08G16600, OPUNC10G07900, OPUNC11G05710, OPUNC02G13930, OPUNC08G19220, OPUNC03G13660, OPUNC07G20290, OPUNC10G02290, OPUNC01G07670, OPUNC01G00190,
OPUNC04G11020, OPUNC12G03760, OPUNC05G12700, OPUNC08G13430, OPUNC03G37930, OPUNC11G15010, OPUNC01G26490, OPUNC07G01760, OPUNC06G10140, OPUNC11G17420, OPUNC11G15510, OPUNC06G19640, EPlOPUG00000002669, OPUNC08G17490, OPUNC07G00800, OPUNC03G10310, OPUNC06G18620, OPUNC03G21360, OPUNC02G31970, OPUNC03G34740, OPUNC03G18270, OPUNC01G41190, OPUNC02G13270, OPUNC03G19510, OPUNC06G11050,
OPUNC02G17440, EPlOPUG00000001917, OPUNC03G12710, OPUNC04G01570, OPUNC06G24750, OPUNC06G14080, OPUNC08G13730, OPUNC01G18270, OPUNC03G30100, OPUNC02G18120, OPUNC06G14730, OPUNC04G02880, OPUNC01G27950, OPUNC07G10040, OPUNC06G25130, OPUNC05G04920, OPUNC06G12120, OPUNC03G19500, OPUNC07G08360, OPUNC09G08660, OPUNC06G08390, OPUNC11G00010, OPUNC02G28530, OPUNC12G12050, OPUNC01G04390,
OPUNC06G05280, OPUNC01G15950, OPUNC12G03860, OPUNC06G20480, OPUNC08G17700, OPUNC07G21480, OPUNC12G08560, OPUNC11G02270, OPUNC01G42660, OPUNC04G17300, OPUNC06G19360, OPUNC01G00750, OPUNC01G28580, EPlOPUG00000000045, EPlOPUG00000001515, OPUNC04G17060, OPUNC10G14360, OPUNC10G07930, OPUNC02G20460, OPUNC05G10050, OPUNC07G13180, EPlOPUG00000003701, OPUNC01G37840, OPUNC07G19310, OPUNC06G11750,
OPUNC02G33550, OPUNC07G19400, EPlOPUG00000001510, OPUNC09G03370, OPUNC04G22830, OPUNC02G25910, OPUNC04G22220, OPUNC06G01700, OPUNC04G05080, OPUNC03G37740, OPUNC12G06570, OPUNC10G13010, OPUNC01G20940, OPUNC06G09740, OPUNC05G07140, OPUNC03G36780, OPUNC07G18130, OPUNC05G02900, OPUNC10G11570, OPUNC04G22770, OPUNC06G14170, OPUNC04G22340, OPUNC04G11850, OPUNC10G14470, OPUNC10G13120,
OPUNC06G24220, OPUNC04G25670, OPUNC03G25200, OPUNC09G13970, OPUNC03G34660, OPUNC06G24630, OPUNC06G11670, OPUNC09G10970, OPUNC02G08640, OPUNC07G22140, OPUNC06G19070, OPUNC07G06610, OPUNC08G13590, OPUNC09G14960, OPUNC02G10160, OPUNC02G14280, OPUNC06G05200, EPlOPUG00000001640, OPUNC10G05150, OPUNC07G21120, OPUNC05G17440, OPUNC05G02140, OPUNC02G21640, OPUNC01G30540, EPlOPUG00000003944,
OPUNC06G13120, OPUNC10G16410, OPUNC09G13410, OPUNC08G14710, OPUNC06G02930, OPUNC03G01130, OPUNC11G18340, OPUNC03G33490, OPUNC04G00700, OPUNC01G32900, OPUNC12G16380, OPUNC08G20010, OPUNC06G07280, OPUNC04G26850, OPUNC12G16280, OPUNC09G06950, OPUNC07G03180, OPUNC08G03860, OPUNC04G06970, OPUNC09G03950, OPUNC05G00600, OPUNC11G04940, OPUNC03G01890, OPUNC01G43560, OPUNC09G17920,
OPUNC03G38430, EPlOPUG00000001585, OPUNC12G09480, OPUNC05G14090, OPUNC10G08830, OPUNC07G19830, OPUNC03G02450, OPUNC06G04350, OPUNC06G17090, OPUNC02G31250, OPUNC02G00660, OPUNC03G13180, OPUNC01G34880, OPUNC03G26510, OPUNC03G23190, OPUNC11G00480, OPUNC03G15090, OPUNC09G14860, OPUNC05G24400, OPUNC02G04330, OPUNC07G18850, OPUNC02G32260, OPUNC02G02760, OPUNC12G13450, OPUNC05G21780,
OPUNC04G00970, OPUNC01G16040, OPUNC03G00010, OPUNC12G03640, OPUNC03G15790, EPlOPUG00000000656, OPUNC03G36500, OPUNC09G14560, OPUNC01G38130, OPUNC02G32570, OPUNC04G24410, OPUNC02G20320, OPUNC06G18300, OPUNC04G27520, OPUNC01G30180, OPUNC06G01000, OPUNC09G17980, OPUNC01G44040, OPUNC04G19940, OPUNC01G36850, OPUNC09G02940, OPUNC05G01820, OPUNC02G15290, OPUNC03G10810, OPUNC04G05030,
OPUNC07G15690, OPUNC05G23170, OPUNC03G00710, OPUNC08G04410, OPUNC12G08870, OPUNC02G04760, OPUNC10G14750, OPUNC05G23110, OPUNC02G33690, OPUNC12G12160, OPUNC08G17810, OPUNC07G17970, OPUNC02G18650, OPUNC06G02340, OPUNC06G09250, OPUNC06G24880, OPUNC05G22520, OPUNC05G06860, OPUNC08G02090, OPUNC04G24970, OPUNC05G19550, OPUNC01G31210, OPUNC02G16910, OPUNC07G07780, OPUNC04G26270,
OPUNC07G11870, OPUNC03G36250, OPUNC01G32570, OPUNC02G14210, OPUNC02G15600, OPUNC01G17070, OPUNC03G29040, OPUNC01G28980, OPUNC03G13860, OPUNC04G04540, OPUNC02G08650, OPUNC05G11630, OPUNC03G13090, EPlOPUG00000003196, OPUNC02G06090, OPUNC06G18690, OPUNC09G02350, OPUNC02G29540, OPUNC06G02330, OPUNC01G30400, OPUNC02G26600, OPUNC05G02830, OPUNC11G13730, OPUNC07G06450, OPUNC01G35230,
OPUNC04G17550, OPUNC09G03530, OPUNC07G02500, OPUNC01G13480, OPUNC04G08930, OPUNC07G04460, OPUNC02G34020, OPUNC10G13580, OPUNC06G17570, OPUNC03G14560, OPUNC04G18500, OPUNC03G01240, OPUNC01G12980, OPUNC11G08970, OPUNC02G07070, OPUNC10G08100, OPUNC05G11930, EPlOPUG00000002025, OPUNC03G22430, EPlOPUG00000002983, OPUNC05G07890, OPUNC02G23990, OPUNC01G30460, OPUNC03G04610, OPUNC02G29700,
OPUNC03G02500, OPUNC03G38310, OPUNC04G03020, OPUNC12G11590, OPUNC06G06620, OPUNC03G29110, OPUNC05G03000, OPUNC08G21460, OPUNC05G17470, OPUNC02G10500, OPUNC06G09860, OPUNC10G10830, OPUNC12G03620, OPUNC01G42530, OPUNC05G17230, OPUNC01G44400, OPUNC02G09670, OPUNC08G21520, OPUNC05G22210, OPUNC01G44280, OPUNC10G16030, OPUNC11G05830, OPUNC04G10310, OPUNC05G14290, OPUNC09G17320,
MED10, OPUNC01G11130, OPUNC03G35060, OPUNC05G05920, OPUNC11G18250, EPlOPUG00000002600, OPUNC01G31010, OPUNC12G05360, OPUNC07G05980, OPUNC03G06430, OPUNC01G35580, OPUNC11G00600, OPUNC05G23520, OPUNC11G04480, OPUNC04G07240, OPUNC07G21970, OPUNC11G02620, EPlOPUG00000002804, OPUNC02G32850, OPUNC01G12550, OPUNC08G21810, OPUNC07G04310, OPUNC01G37850, OPUNC11G11910, OPUNC01G00340,
OPUNC03G03200, OPUNC01G40190, OPUNC01G38890, OPUNC11G01840, OPUNC08G14290, OPUNC10G11090, OPUNC10G09330, OPUNC02G08580, OPUNC02G28360, OPUNC03G25040, OPUNC08G19630, OPUNC08G14050, OPUNC01G43220, OPUNC02G23480, OPUNC12G01990, OPUNC03G11300, OPUNC08G13330, OPUNC05G03400, OPUNC01G43820, OPUNC01G08080, OPUNC01G31760, OPUNC10G07690, OPUNC01G25500, OPUNC11G16380, OPUNC01G28250,
EPlOPUG00000001259, OPUNC01G28240, OPUNC01G43130, OPUNC04G11830, OPUNC06G03470, OPUNC03G07220, OPUNC07G07490, OPUNC06G12210, OPUNC03G05840, EPlOPUG00000002461, OPUNC03G19280, OPUNC01G09950, OPUNC11G12790, OPUNC01G21030, OPUNC07G21600, OPUNC11G07820, OPUNC04G20610, OPUNC07G13190, OPUNC07G16930, OPUNC01G21470, OPUNC11G02730, OPUNC04G12770, OPUNC06G16480, OPUNC03G24950, OPUNC01G11780,
OPUNC01G43250, OPUNC05G04910, OPUNC02G02250, OPUNC07G20720, OPUNC04G08670, OPUNC04G28180, OPUNC07G07020, EPlOPUG00000001912, OPUNC08G21490, OPUNC08G12090, OPUNC04G26200, OPUNC05G18120, OPUNC07G22570, OPUNC01G25760, OPUNC08G17740, OPUNC02G05650, OPUNC02G08000, OPUNC05G02430, OPUNC03G26760, OPUNC06G25850, OPUNC04G23520, OPUNC04G14560, OPUNC08G04440, OPUNC03G31150, OPUNC06G17380,
OPUNC02G02160, OPUNC10G05900, OPUNC03G25720, OPUNC05G15260, OPUNC01G24280, OPUNC06G13760, OPUNC03G16860, OPUNC07G17560, OPUNC10G00740, OPUNC01G04710, OPUNC09G13290, OPUNC06G03120, OPUNC08G01710, OPUNC02G21380, OPUNC09G15800, OPUNC08G18410, OPUNC02G21220, OPUNC03G31880, OPUNC03G31240, OPUNC07G20020, OPUNC03G28460, OPUNC03G36110, OPUNC02G14740, OPUNC08G11060, OPUNC06G01900,
OPUNC06G24850, OPUNC04G23940, OPUNC01G44760, OPUNC03G14070, OPUNC08G20110, OPUNC12G17540, OPUNC05G14530, OPUNC01G36480, OPUNC02G13850, OPUNC03G00060, OPUNC10G11010, OPUNC01G40700, OPUNC04G21980, OPUNC09G15570, OPUNC07G09160, OPUNC06G06170, OPUNC06G21940, OPUNC09G15610, OPUNC01G18610, OPUNC09G03260, OPUNC02G14290, OPUNC08G17210, OPUNC07G24430, OPUNC08G05150, OPUNC06G16100,
OPUNC11G13830, OPUNC12G07090, OPUNC05G09910, OPUNC05G12050, OPUNC01G08490, OPUNC04G12850, OPUNC12G14840, EPlOPUG00000004623, OPUNC01G22190, OPUNC07G06790, OPUNC08G18890, OPUNC01G17260, EPlOPUG00000001941, OPUNC04G00310, OPUNC06G06540, EPlOPUG00000002455, OPUNC07G05340, OPUNC09G10140, OPUNC07G10660, OPUNC01G10790, OPUNC09G17430, OPUNC05G11790, OPUNC09G10180, OPUNC08G22000, OPUNC07G19660,
OPUNC04G26430, OPUNC07G02420, OPUNC03G13500, OPUNC05G18770, OPUNC07G15830, OPUNC01G05690, OPUNC12G00300, OPUNC01G26630, OPUNC01G27030, OPUNC03G04930, OPUNC01G19340, OPUNC01G12590, OPUNC02G06730, OPUNC03G02050, OPUNC03G01690, OPUNC10G08220, OPUNC02G20610, OPUNC04G24270, OPUNC01G02310, OPUNC01G37170, OPUNC12G07960, OPUNC03G03670, OPUNC06G20750, OPUNC05G03920, OPUNC12G08660,
OPUNC05G08420, OPUNC08G08010, OPUNC11G10780, OPUNC08G02640, OPUNC09G17990, OPUNC03G36900, OPUNC01G03970, OPUNC01G24590, OPUNC05G07210, OPUNC12G02400, OPUNC01G35820, OPUNC02G14440, OPUNC11G05130, OPUNC12G07900, OPUNC05G16720, OPUNC04G02230, OPUNC01G01610, OPUNC10G09930, OPUNC03G00990, OPUNC02G33880, OPUNC06G20200, OPUNC08G15900, OPUNC04G07690, OPUNC01G42050, OPUNC04G23530,
EPlOPUG00000000395, OPUNC05G01080, OPUNC03G15120, OPUNC12G03380, OPUNC05G14260, OPUNC06G05490, OPUNC04G09550, OPUNC01G26810, OPUNC08G18820, EPlOPUG00000000788, OPUNC02G12860, OPUNC03G07690, OPUNC04G17590, OPUNC07G02050, OPUNC07G12270, OPUNC09G14330, OPUNC02G13790, OPUNC07G03290, OPUNC07G21170, OPUNC06G04850, OPUNC02G32200, OPUNC03G26910, OPUNC11G10340, OPUNC07G00750, EPlOPUG00000000716,
OPUNC03G29770, OPUNC01G05750, OPUNC03G36010, OPUNC11G10010, OPUNC04G00220, OPUNC04G15230, OPUNC01G12050, OPUNC06G06630, OPUNC03G05660, OPUNC01G43690, OPUNC04G05760, OPUNC07G01280, OPUNC08G03260, OPUNC04G12230, OPUNC02G34100, OPUNC07G20250, OPUNC02G35030, OPUNC04G25080, OPUNC09G12010, OPUNC01G27010, OPUNC01G19920, OPUNC09G09520, OPUNC11G03840, OPUNC01G43030, OPUNC04G09370,
OPUNC01G34930, OPUNC03G11890, OPUNC11G08590, OPUNC04G18270, OPUNC02G12500, OPUNC01G08740, OPUNC01G44270, OPUNC04G18540, OPUNC04G23950, OPUNC02G28350, OPUNC03G15260, OPUNC02G35380, OPUNC07G21470, OPUNC02G19250, OPUNC04G08500, OPUNC01G22160, OPUNC07G07190, OPUNC10G09270, OPUNC03G08800, OPUNC06G19860, OPUNC03G33790, OPUNC10G09320, OPUNC03G10450, OPUNC02G33100, OPUNC09G02400,
OPUNC04G22560, OPUNC02G26700, OPUNC10G10940, OPUNC02G35070, OPUNC01G06910, OPUNC05G02760, OPUNC04G24020, OPUNC12G04280, OPUNC11G07510, OPUNC02G17160, OPUNC11G02440, OPUNC12G13220, OPUNC05G21720, OPUNC12G08590, OPUNC05G12670, OPUNC09G16700, OPUNC09G14830, OPUNC04G24240, OPUNC03G11940, OPUNC04G05390, OPUNC01G14680, OPUNC03G17190, OPUNC02G28760, OPUNC11G02210, OPUNC12G16030,
OPUNC03G06060, OPUNC06G15310, OPUNC07G10510, EPlOPUG00000001701, OPUNC02G25840, OPUNC05G03070, OPUNC01G25220, OPUNC08G14450, OPUNC06G00810, OPUNC01G43140, OPUNC11G10510, OPUNC07G24360, OPUNC03G03490, OPUNC02G08680, OPUNC02G12720, OPUNC03G26940, OPUNC02G06310, OPUNC03G25030, EPlOPUG00000004987, OPUNC06G15050, OPUNC04G15690, OPUNC10G11360, OPUNC12G13790, OPUNC12G11510, OPUNC02G32190,
OPUNC02G03500, EPlOPUG00000004044, EPlOPUG00000000283, OPUNC02G19030, OPUNC03G17300, OPUNC04G20180, OPUNC02G30410, OPUNC12G11550, OPUNC10G12780, OPUNC11G09890, OPUNC01G23000, OPUNC06G04500, OPUNC03G32400, OPUNC03G06740, OPUNC02G31000, OPUNC02G08380, OPUNC08G21010, OPUNC12G06510, OPUNC04G15470, OPUNC07G02100, OPUNC11G00100, OPUNC09G09030, OPUNC05G04220, OPUNC09G13300, OPUNC08G14520,
OPUNC07G23690, OPUNC10G16240, OPUNC02G19500, OPUNC10G04430, OPUNC04G26500, OPUNC11G12150, OPUNC01G22490, OPUNC01G39420, OPUNC07G03160, EPlOPUG00000004664, OPUNC05G14410, OPUNC06G03820, OPUNC07G06500, OPUNC11G14770, OPUNC07G09480, OPUNC07G13300, OPUNC01G25370, OPUNC05G24490, OPUNC08G20700, OPUNC08G07300, EPlOPUG00000003561, OPUNC04G27810, OPUNC08G19090, OPUNC10G09510, EPlOPUG00000002659,
EPlOPUG00000003913, OPUNC12G02040, OPUNC08G14500, OPUNC03G18070, OPUNC04G13150, OPUNC03G37580, OPUNC02G24540, OPUNC05G13190, OPUNC03G30530, EPlOPUG00000001682, OPUNC03G00670, OPUNC04G18630, OPUNC03G31100, OPUNC11G14720, OPUNC03G06980, OPUNC03G25820, OPUNC01G11380, OPUNC10G06850, OPUNC03G08250, OPUNC10G13760, EPlOPUG00000001092, OPUNC01G29120, OPUNC01G34330, OPUNC03G02220, OPUNC08G08320,
OPUNC12G01560, OPUNC06G25690, OPUNC04G07770, OPUNC02G22970, OPUNC04G20650, OPUNC09G06570, OPUNC02G29890, OPUNC02G34940, OPUNC06G25930, OPUNC11G13710, EPlOPUG00000001489, OPUNC11G06990, OPUNC03G04200, OPUNC02G21660, OPUNC03G37540, OPUNC01G05080, OPUNC11G05320, OPUNC01G15070, OPUNC10G17890, OPUNC01G44100, OPUNC05G11130, OPUNC06G24390, EPlOPUG00000003109, OPUNC01G14140, OPUNC03G25530,
OPUNC09G16530, OPUNC10G17000, OPUNC03G08640, OPUNC07G03260, OPUNC01G18780, OPUNC02G14990, OPUNC01G36490, OPUNC04G26040, OPUNC03G34070, OPUNC04G12540, OPUNC08G02840, OPUNC04G23390, OPUNC11G06320, OPUNC09G11790, OPUNC10G14090, OPUNC11G12240, OPUNC04G23730, OPUNC09G16550, OPUNC01G31790, OPUNC08G05770, EPlOPUG00000002108, OPUNC01G38120, OPUNC08G07310, OPUNC12G15600, OPUNC08G02040,
OPUNC03G26110, OPUNC06G21190, OPUNC10G09640, OPUNC06G09240, OPUNC10G04460, OPUNC03G16600, OPUNC05G16830, EPlOPUG00000002566, OPUNC03G26630, OPUNC01G36950, OPUNC03G22120, EPlOPUG00000002258, OPUNC10G01030, OPUNC08G16470, OPUNC09G10110, OPUNC11G11650, OPUNC05G20380, OPUNC03G31470, OPUNC01G41110, OPUNC09G16340, OPUNC11G08060, OPUNC01G16130, OPUNC09G08930, OPUNC09G11840, EPlOPUG00000000619,
OPUNC03G34540, OPUNC03G05290, OPUNC03G28130, OPUNC02G08780, OPUNC08G16430, OPUNC06G15390, OPUNC09G10640, OPUNC03G01610, OPUNC02G19350, OPUNC01G34820, EPlOPUG00000002107, EPlOPUG00000004277, OPUNC12G08520, OPUNC05G24090, OPUNC02G33660, OPUNC11G02940, OPUNC02G16100, OPUNC03G37420, OPUNC03G21500, OPUNC05G23930, OPUNC11G12220, OPUNC05G12730, OPUNC04G04950, OPUNC03G16800, OPUNC01G38680,
OPUNC11G03750, OPUNC06G04970, OPUNC10G16600, OPUNC06G01400, OPUNC05G02880, OPUNC01G02730, OPUNC03G27940, EPlOPUG00000002366, OPUNC04G25650, OPUNC12G05310, OPUNC06G09470, OPUNC06G05270, OPUNC07G18600, OPUNC01G18950, OPUNC03G11000, OPUNC08G04760, OPUNC03G27520, OPUNC04G03430, OPUNC05G08920, OPUNC09G09770, OPUNC09G16060, OPUNC01G09840, OPUNC03G21750, OPUNC06G20400, EPlOPUG00000002462,
OPUNC08G13640, OPUNC03G16470, OPUNC02G30140, OPUNC09G13780, OPUNC09G18510, OPUNC07G00340, EPlOPUG00000004036, OPUNC01G01480, OPUNC11G08050, OPUNC03G24990, OPUNC08G09660, OPUNC06G03160, OPUNC05G03040, OPUNC12G16290, OPUNC05G06690, OPUNC02G27750, OPUNC03G38600, OPUNC04G28040, OPUNC10G14460, OPUNC10G01670, OPUNC07G00400, OPUNC01G27280, OPUNC04G23810, OPUNC04G11840, OPUNC01G25320,
OPUNC03G20290, OPUNC03G27680, OPUNC01G10650, OPUNC05G15940, OPUNC10G10000, OPUNC03G36620, EPlOPUG00000001779, OPUNC01G31440, OPUNC10G15360, OPUNC06G25900, OPUNC06G17100, OPUNC08G02220, OPUNC07G17840, OPUNC10G06880, OPUNC06G19730, OPUNC06G24160, OPUNC09G04830, EPlOPUG00000003970, OPUNC08G11990, OPUNC06G04040, OPUNC04G08240, OPUNC04G11300, OPUNC02G10720, OPUNC04G22920, OPUNC08G15050,
OPUNC10G18240, OPUNC12G08850, OPUNC06G23740, OPUNC08G09380, OPUNC05G20060, OPUNC01G27190, OPUNC04G24570, EPlOPUG00000004621, OPUNC09G17390, OPUNC03G14700, OPUNC06G18910, EPlOPUG00000004032, OPUNC09G14270, OPUNC02G00300, OPUNC01G40790, OPUNC07G22120, OPUNC03G02160, OPUNC04G05830, OPUNC06G23150, OPUNC09G14280, EPlOPUG00000000991, EPlOPUG00000001350, OPUNC09G17760, OPUNC08G01850, OPUNC02G16990,
OPUNC04G24830, OPUNC04G24550, OPUNC08G06290, OPUNC09G07280, OPUNC01G24430, OPUNC02G26960, OPUNC01G44440, OPUNC04G01380, OPUNC08G07910, OPUNC02G16860, OPUNC02G34600, OPUNC03G26990, OPUNC04G09130, OPUNC03G31030, OPUNC06G05560, OPUNC08G08980, OPUNC06G25370, OPUNC02G00680, OPUNC08G01030, OPUNC05G01700, OPUNC01G09500, OPUNC01G38370, OPUNC04G05160, OPUNC03G10370, OPUNC06G13740,
OPUNC04G18680, OPUNC02G21320, OPUNC05G16250, OPUNC10G00800, OPUNC07G22450, OPUNC03G03900, OPUNC08G07940, OPUNC02G07030, OPUNC03G32800, OPUNC05G09190, OPUNC02G32920, OPUNC11G12840, OPUNC06G09130, OPUNC08G04020, OPUNC12G08280, OPUNC05G13310, OPUNC02G10190, OPUNC04G12820, OPUNC06G14480, OPUNC09G05920, OPUNC08G21530, OPUNC02G21840, OPUNC07G11680, OPUNC11G11370, OPUNC08G09610,
OPUNC11G10530, OPUNC03G25460, OPUNC12G04600, OPUNC05G19790, OPUNC10G12480, OPUNC01G33310, OPUNC04G04610, OPUNC01G16710, OPUNC09G02650, OPUNC11G07430, OPUNC03G02720, OPUNC06G23190, OPUNC02G12590, OPUNC01G36690, OPUNC01G08870, EPlOPUG00000000955, OPUNC07G09410, OPUNC08G05130, OPUNC03G07040, OPUNC02G08990, OPUNC06G24510, OPUNC01G10810, OPUNC01G06760, OPUNC09G12820, OPUNC06G05180,
OPUNC11G15770, OPUNC04G18510, OPUNC01G03320, OPUNC11G12990, OPUNC07G14660, OPUNC07G25180, OPUNC10G13750, OPUNC02G20100, OPUNC04G18300, OPUNC10G15620, EPlOPUG00000002135, OPUNC04G07340, OPUNC01G10320, OPUNC01G26400, OPUNC01G18300, OPUNC02G30430, OPUNC12G06520, OPUNC10G13410, OPUNC08G07590, OPUNC07G12670, OPUNC06G23910, OPUNC03G14360, OPUNC05G23540, OPUNC12G14800, OPUNC03G05080,
OPUNC10G17180, OPUNC10G04580, OPUNC08G13090, OPUNC07G25820, OPUNC03G24780, OPUNC06G24670, OPUNC06G21890, OPUNC01G22550, OPUNC03G16970, OPUNC08G11620, OPUNC07G14400, OPUNC05G06440, OPUNC01G30000, OPUNC01G21400, OPUNC11G14840, OPUNC03G35880, OPUNC02G33090, OPUNC11G09510, OPUNC02G05760, OPUNC02G24810, OPUNC08G13100, OPUNC01G22860, OPUNC01G15260, OPUNC04G07630, EPlOPUG00000003237,
OPUNC01G07110, OPUNC12G07390, OPUNC10G03970, OPUNC12G10820, OPUNC10G15960, OPUNC02G34620, OPUNC05G12620, OPUNC01G43230, OPUNC11G15990, OPUNC08G07170, OPUNC09G12540, OPUNC01G18000, OPUNC06G20580, OPUNC01G39190, OPUNC06G15140, OPUNC01G20230, OPUNC08G08140, OPUNC09G04140, OPUNC06G13420, OPUNC07G16300, OPUNC10G05130, OPUNC12G16800, OPUNC04G18250, OPUNC08G16100, OPUNC03G24980,
OPUNC11G19520, OPUNC01G06000, OPUNC07G07110, OPUNC03G05380, OPUNC05G17310, OPUNC03G01380, OPUNC04G21410, OPUNC03G04350, OPUNC03G05990, OPUNC07G00120, OPUNC12G11560, OPUNC02G12070, OPUNC07G06820, OPUNC03G24480, OPUNC02G10860, OPUNC10G04640, OPUNC05G17820, OPUNC02G09910, OPUNC11G06340, OPUNC09G02920, OPUNC05G17040, OPUNC04G20320, EPlOPUG00000000206, OPUNC07G19280, OPUNC05G22600,
EPlOPUG00000002027, OPUNC02G20620, OPUNC07G17270, OPUNC02G09240, OPUNC06G16000, OPUNC09G03280, OPUNC06G15630, OPUNC07G00780, OPUNC10G14510, OPUNC01G31820, OPUNC04G10700, OPUNC04G24700, OPUNC11G04220, OPUNC03G29150, OPUNC10G10650, OPUNC07G10060, OPUNC01G21250, OPUNC02G16290, OPUNC02G22340, OPUNC04G04260, OPUNC07G25700, OPUNC02G32980, OPUNC12G15840, OPUNC12G16910, OPUNC06G05530,
OPUNC12G04480, OPUNC04G23100, OPUNC09G16040, OPUNC08G20750, OPUNC04G22740, OPUNC01G33450, OPUNC04G25170, OPUNC10G05230, OPUNC10G01210, OPUNC03G19970, OPUNC01G31660, EPlOPUG00000001927, OPUNC03G06960, OPUNC07G17890, OPUNC02G25390, OPUNC07G05320, OPUNC07G13770, OPUNC02G08940, OPUNC06G07390, OPUNC01G38100, OPUNC09G18760, OPUNC01G00880, OPUNC01G23250, OPUNC07G12400, OPUNC03G09630,
OPUNC08G05890, OPUNC01G34900, OPUNC07G23360, OPUNC10G12470, OPUNC05G11940, OPUNC05G18210, OPUNC07G04110, OPUNC08G00430, OPUNC02G01830, OPUNC11G07930, OPUNC02G16280, OPUNC01G15150, OPUNC01G03340, OPUNC02G33210, OPUNC11G19990, OPUNC06G16350, OPUNC05G20940, OPUNC04G01490, OPUNC08G14510, OPUNC12G15370, OPUNC05G02780, OPUNC12G15490, OPUNC04G10740, OPUNC01G22420, OPUNC01G06880,
OPUNC11G08650, OPUNC11G15980, OPUNC12G07520, OPUNC06G21410, OPUNC01G34470, OPUNC03G14550, OPUNC09G03020, OPUNC07G01750, OPUNC01G06690, OPUNC01G23660, OPUNC04G24860, OPUNC01G11260, OPUNC04G05330, OPUNC01G36760, OPUNC02G05250, OPUNC10G00220, OPUNC01G44580, OPUNC06G21070, OPUNC01G32730, OPUNC04G10710, OPUNC10G16520, OPUNC05G07560, OPUNC12G07100, OPUNC10G11680, OPUNC05G06760,
OPUNC07G03920, OPUNC10G12740, OPUNC01G18140, OPUNC01G08640, OPUNC11G00390, OPUNC03G02620, OPUNC10G12240, OPUNC04G10990, OPUNC01G25380, OPUNC03G08670, OPUNC02G10740, OPUNC06G15830, OPUNC04G05180, OPUNC03G04390, OPUNC01G28780, EPlOPUG00000002223, OPUNC09G15780, OPUNC03G11390, OPUNC07G22550, OPUNC01G09570, OPUNC07G24350, EPlOPUG00000003446, OPUNC01G15270, OPUNC08G12310, OPUNC06G21020,
OPUNC05G09740, OPUNC03G00500, OPUNC01G33460, OPUNC02G02540, OPUNC04G09880, OPUNC03G24160, OPUNC01G24270, OPUNC01G31170, OPUNC06G05750, EPlOPUG00000002859, OPUNC07G24040, OPUNC05G03640, OPUNC09G12190, OPUNC03G08570, OPUNC02G29970, OPUNC02G09010, OPUNC07G22080, OPUNC04G16600, OPUNC01G09470, OPUNC03G37170, OPUNC05G13360, OPUNC03G21860, OPUNC04G19670, OPUNC06G12650, OPUNC09G05090,
OPUNC09G14240, OPUNC03G10700, OPUNC06G00850, OPUNC02G17580, OPUNC10G14720, OPUNC06G15030, OPUNC03G14290, OPUNC05G23220, OPUNC05G22280, OPUNC11G09530, OPUNC01G29790, OPUNC03G13670, OPUNC05G16360, OPUNC07G17800, OPUNC02G30750, OPUNC01G35070, OPUNC01G04590, OPUNC04G03700, OPUNC05G12630, OPUNC02G18800, OPUNC01G27300, OPUNC09G01010, OPUNC06G19820, OPUNC10G08290, OPUNC04G14110,
OPUNC07G17650, OPUNC11G10820, OPUNC05G03720, OPUNC06G05540, OPUNC05G20240, OPUNC08G13420, EPlOPUG00000004051, OPUNC08G16680, OPUNC01G21180, OPUNC06G00130, OPUNC08G12760, OPUNC04G18150, OPUNC02G03350, OPUNC06G16010, OPUNC06G23900, OPUNC03G27710, OPUNC03G13020, OPUNC03G35540, OPUNC09G07770, OPUNC08G14410, OPUNC09G11250, OPUNC04G03480, OPUNC04G19900, OPUNC04G28340, OPUNC10G00950,
OPUNC01G34450, OPUNC06G09550, OPUNC12G16210, EPlOPUG00000002780, OPUNC05G12470, OPUNC09G10260, EPlOPUG00000004660, OPUNC04G26510, OPUNC10G13960, OPUNC06G13430, OPUNC04G21660, OPUNC06G18840, OPUNC01G31100, EPlOPUG00000000190, OPUNC03G34420, OPUNC06G17520, OPUNC03G27730, OPUNC10G12230, OPUNC06G09290, OPUNC11G07780, OPUNC10G13740, OPUNC07G18150, OPUNC06G15200, OPUNC11G19390, OPUNC08G16520,
OPUNC02G00400, OPUNC01G41630, OPUNC08G15290, OPUNC01G24550, OPUNC06G18700, OPUNC01G29710, OP_Ba0021N11.22, OPUNC12G09020, OPUNC04G08460, OPUNC03G30070, OPUNC04G15310, OPUNC01G37900, OPUNC03G16560, OPUNC03G07730, OPUNC07G21580, OPUNC01G43810, EPlOPUG00000003934, OPUNC10G17620, OPUNC01G31460, OPUNC09G09360, OPUNC08G00570, OPUNC01G30990, OPUNC07G18160, OPUNC03G28190, OPUNC03G17240,
OPUNC01G18170, OPUNC04G28250, OPUNC06G06010, OPUNC02G05530, OPUNC03G16990, OPUNC06G22450, OPUNC03G02970, OPUNC04G11130, OPUNC06G25160, OPUNC09G12860, OPUNC10G02260, OPUNC12G15770, OPUNC08G15620, OPUNC03G06570, OPUNC01G37770, OPUNC03G07870, OPUNC01G38490, OPUNC02G27200, OPUNC03G27420, OPUNC05G23180, OPUNC08G21470, OPUNC03G08760, OPUNC02G23730, OPUNC08G05800, OPUNC04G13200,
OPUNC10G00260, OPUNC06G22770, OPUNC01G26850, OPUNC03G13720, OPUNC07G16820, OPUNC07G05650, OPUNC01G18940, OPUNC11G18230, OPUNC03G04570, OPUNC07G07120, OPUNC05G19660, OPUNC03G03860, OPUNC04G18450, OPUNC06G25950, OPUNC07G23290, OPUNC06G04950, OPUNC10G15870, OPUNC07G09190, OPUNC09G08960, OPUNC11G14450, OPUNC06G11610, OPUNC04G09970, OPUNC07G20160, EPlOPUG00000002639, OPUNC01G05380

Regulon: OPUNC03G29850 targets
